Organism: Pseudooceanicola spongiae. Proteins placed by automatic annotation (unreviewed entries).

Sub-pathway: L-seryl-tRNA(Sec) from L-serine and tRNA(Sec)
Step 1 of 1: serine--tRNA ligase (EC 6.1.1.11). Genes: serS (F3W81_02065, A0A7L9WKX7)
  tRNA(Ser) + L-serine + ATP = L-seryl-tRNA(Ser) + AMP + diphosphate + H(+) [RHEA:12292]
  tRNA(Sec) + L-serine + ATP = L-seryl-tRNA(Sec) + AMP + diphosphate + H(+) [RHEA:42580]

Pathway: selenocysteinyl-tRNA(Sec) biosynthesis (aminoacyl-trna biosynthesis) in Pseudooceanicola spongiae.
